EMBL GEMs Saccharomonospora paurometabolica YIM 90007: Valine, leucine, and isoleucine metabolism
Organism: Saccharomonospora paurometabolica YIM 90007
16 reactions and 17 genes.
The model file names no subsystems; reactions are grouped by the subsystem or pathway that their identifiers have in BiGG, VMH, KEGG or MetaCyc, so a group may be only a fragment of its pathway.

1. Acetolactate synthase, EC 2.2.1.6
   H+ + 2 Pyruvate -> (S)-2-Acetolactate + CO2  (cytosol)
   Genes: (WP_007023578.1 and WP_007024732.1) or (WP_007024732.1 and WP_040924348.1)

2. Dihydroxy-acid dehydratase (2,3-dihydroxy-3-methylbutanoate), EC 4.2.1.9
   (R)-2,3-Dihydroxy-3-methylbutanoate -> 3-Methyl-2-oxobutanoate + H2O  (cytosol)
   Genes: WP_007024729.1 or WP_007026113.1 or WP_007026404.1

3. 2-isopropylmalate synthase, EC 2.3.3.13
   3-Methyl-2-oxobutanoate + Acetyl-CoA + H2O -> 3-Carboxy-3-hydroxy-4-methylpentanoate + CoA + H+  (cytosol)
   Genes: WP_007024738.1 or WP_028662607.1

4. 2-isopropylmalate hydratase, EC 4.2.1.33
   2-Isopropylmaleate + H2O <-> 3-Carboxy-3-hydroxy-4-methylpentanoate  (cytosol)
   Genes: WP_007024858.1 and WP_007024859.1

5. Valine dehydrogenase, EC 1.4.1.23, 1.4.1.9
   H2O + NAD+ + L-Valine <-> 3-Methyl-2-oxobutanoate + H+ + NADH + Ammonium  (cytosol)
   Genes: WP_007025399.1

6. Valine transaminase, EC 2.6.1.6
   2-Oxoglutarate + L-Valine <-> 3-Methyl-2-oxobutanoate + L-Glutamate  (cytosol)
   Genes: WP_028662442.1

7. Isoleucine transaminase, EC 2.6.1.42
   2-Oxoglutarate + L-Isoleucine <-> (S)-3-Methyl-2-oxopentanoate + L-Glutamate  (cytosol)
   Genes: WP_028662442.1

8. Leucine transaminase, EC 2.6.1.67
   2-Oxoglutarate + L-Leucine <-> 4-Methyl-2-oxopentanoate + L-Glutamate  (cytosol)
   Genes: WP_028662442.1

9. L leucine dehydrogenase, EC 1.4.1.9
   H2O + L-Leucine + NAD+ <-> 4-Methyl-2-oxopentanoate + H+ + NADH + Ammonium  (cytosol)
   Genes: WP_007025399.1

10. 3-isopropylmalate dehydrogenase, EC 1.1.1.85
   3-Carboxy-2-hydroxy-4-methylpentanoate + NAD+ -> 3-Carboxy-4-methyl-2-oxopentanoate + H+ + NADH  (cytosol)
   Genes: WP_007024736.1 or WP_007027757.1

11. 2-Oxo-4-methyl-3-carboxypentanoate decarboxylation, EC 1.1.1.85
   3-Carboxy-4-methyl-2-oxopentanoate + H+ -> 4-Methyl-2-oxopentanoate + CO2  (cytosol)
   Genes: WP_007027757.1 (can also be spontaneous)

12. 3-isopropylmalate dehydratase, EC 4.2.1.33
   3-Carboxy-2-hydroxy-4-methylpentanoate <-> 2-Isopropylmaleate + H2O  (cytosol)
   Genes: WP_007024858.1 and WP_007024859.1

13. L-threonine deaminase, EC 4.3.1.19
   L-Threonine -> 2-Oxobutanoate + Ammonium  (cytosol)
   Genes: WP_007023326.1 or WP_051442450.1

14. 2-aceto-2-hydroxybutanoate synthase, EC 2.2.1.6
   2-Oxobutanoate + H+ + Pyruvate -> (S)-2-Aceto-2-hydroxybutanoate + CO2  (cytosol)

15. Ketol-acid reductoisomerase (2-Acetolactate), EC 1.1.1.86
   (S)-2-Aceto-2-hydroxybutanoate + H+ + NADPH <-> (R)-2,3-Dihydroxy-3-methylpentanoate + NADP+  (cytosol)
   Genes: WP_007024733.1

16. Dihydroxy-acid dehydratase (2,3-dihydroxy-3-methylpentanoate), EC 4.2.1.9
   (R)-2,3-Dihydroxy-3-methylpentanoate -> (S)-3-Methyl-2-oxopentanoate + H2O  (cytosol)
   Genes: WP_007024729.1 or WP_007026404.1

Genes: WP_007023578.1, WP_007024732.1, WP_040924348.1, WP_007024729.1, WP_007026113.1, WP_007026404.1, WP_028662442.1, WP_007024736.1, WP_007027757.1, WP_007024858.1, WP_007024859.1, WP_007024738.1, WP_028662607.1, WP_007024733.1, WP_007025399.1, WP_007023326.1, WP_051442450.1